L-threonine degradation via oxydo-reductase pathway in Phyllobacterium brassicacearum

Class: Amino-acid degradation. Proteins placed by automatic annotation (unreviewed entries).

Sub-pathway: glycine from L-threonine
Step 1 of 2: L-threonine 3-dehydrogenase (EC 1.1.1.103). Genes: tdh (CU102_25620, A0A2P7B786)
  L-threonine + NAD(+) = (2S)-2-amino-3-oxobutanoate + NADH + H(+) [RHEA:13161]
Step 2 of 2: glycine C-acetyltransferase (EC 2.3.1.29). Genes: kbl (CU102_25615, A0A2P7B792)
  glycine + acetyl-CoA = (2S)-2-amino-3-oxobutanoate + CoA [RHEA:20736]
